Organism: Oryza alta
Source: MapMan bin assignment (PLAZA 5.0)

Genes assigned to this bin (2):
- GWHGAZTO025707
- GWHGAZTO075658

MapMan bin: Amino acid metabolism > biosynthesis > glutamate family > glutamate-derived amino acids > proline > alternative pathway > ornithine aminotransferase
Identifier: 4.1.1.1.4.2.2
Parent bin: Amino acid metabolism > biosynthesis > glutamate family > glutamate-derived amino acids > proline > alternative pathway
